# Protein translocation > nucleus > nucleocytoplasmic transport > RanGDP-specific nuclear import factor (NTF2)

Organism: Aquilegia oxysepala
Source: MapMan bin assignment (PLAZA 5.0)

Genes assigned to this bin (3):
- Aqoxy1G03671
- Aqoxy3G01575
- Aqoxy5G03325

Identifier: 23.5.1.6
Parent bin: Protein translocation > nucleus > nucleocytoplasmic transport
